# Integrated stress response (ISR) signaling pathway - Portunus trituberculatus (swimming crab)
KEGG pathway ptru04156
Organism: Portunus trituberculatus (swimming crab) (Eukaryotes > Animals > other Arthropods > Crustaceans)
Genes are placed on KEGG's reference pathway by orthology. The organism may not use every step.
Class: Cellular Processes > Cell growth and death

[Genes]
Hsc70-3 (123499494): endoplasmic reticulum chaperone BiP [K09490; EC 5.6.1.10]
123511315: eukaryotic translation initiation factor 2-alpha kinase 3-like isoform X1 [K08860; EC 2.7.11.1]
123515891: eIF-2-alpha kinase GCN2-like isoform X1 [K16196; EC 2.7.11.1]
Atg8a (123506166): LOW QUALITY PROTEIN: gamma-aminobutyric acid receptor-associated protein-like [K08341]
123513178: gamma-aminobutyric acid receptor-associated protein-like 1 [K08341]
123501698: heat shock protein HSP 90-alpha [K04079]
123501699: heat shock protein HSP 90-alpha-like [K04079]
Chchd2 (123520615): coiled-coil-helix-coiled-coil-helix domain-containing protein 10, mitochondrial-like [K22758]
123507117: metalloendopeptidase OMA1, mitochondrial-like isoform X1 [K23010; EC 3.4.24.-]
123518158: LOW QUALITY PROTEIN: lon protease homolog, mitochondrial-like [K08675; EC 3.4.21.53]
eIF2alpha (123516823): eukaryotic translation initiation factor 2 subunit 1-like [K03237]
eIF2beta (123505419): eukaryotic translation initiation factor 2 subunit 2-like isoform X1 [K03238]
eIF2gamma (123498563): eukaryotic translation initiation factor 2 subunit 3, X-linked-like [K03242]
eIF2Balpha (123514016): translation initiation factor eIF-2B subunit alpha-like isoform X1 [K03239]
eIF2Bbeta (123503820): translation initiation factor eIF-2B subunit beta-like [K03754]
eIF2Bgamma (123498601): LOW QUALITY PROTEIN: translation initiation factor eIF-2B subunit gamma-like [K03241]
eIF2Bdelta (123509368): LOW QUALITY PROTEIN: translation initiation factor eIF-2B subunit delta-like [K03680]
tRNA-Met: tRNA-Met [K14230]
PPP1R15 (123512992): LOW QUALITY PROTEIN: flocculation protein FLO11-like [K14019]
123500003: serine/threonine-protein phosphatase alpha-2 isoform-like isoform X1 [K06269; EC 3.1.3.16]
123501052: serine/threonine-protein phosphatase alpha-2 isoform [K06269; EC 3.1.3.16]
123504745: serine/threonine-protein phosphatase PP1-beta catalytic subunit isoform X1 [K06269; EC 3.1.3.16]
Hsc70-5 (123519556): stress-70 protein, mitochondrial-like [K04043]
Tor (123510269): serine/threonine-protein kinase mTOR-like isoform X1 [K07203; EC 2.7.11.1]
raptor (123517569): regulatory-associated protein of mTOR-like isoform X1 [K07204]
Lst8 (123515531): target of rapamycin complex subunit lst8-like [K08266]
123506774: uncharacterized protein LOC123506774 [K20403]
123505634: putative glutathione-specific gamma-glutamylcyclotransferase 2 isoform X1 [K07232; EC 4.3.2.7]
123519540: putative glutathione-specific gamma-glutamylcyclotransferase 2 [K07232; EC 4.3.2.7]
